1,4-dihydroxy-2-naphthoate biosynthesis in Flagellimonas olearia

Class: Quinol/quinone metabolism. Proteins placed by automatic annotation (unreviewed entries).

Sub-pathway: 1,4-dihydroxy-2-naphthoate from chorismate
Step 2 of 7: 2-succinyl-5-enolpyruvyl-6-hydroxy-3-cyclohexene-1-carboxylic-acid synthase (EC 2.2.1.9). Genes: menD (DN53_14220, A0A444VKR9)
  isochorismate + 2-oxoglutarate + H(+) = 5-enolpyruvoyl-6-hydroxy-2-succinyl-cyclohex-3-ene-1-carboxylate + CO2 [RHEA:25593]
Step 6 of 7: 1,4-dihydroxy-2-naphthoyl-CoA synthase (EC 4.1.3.36). Genes: menB (DN53_13360, A0A444VK96)
  2-succinylbenzoyl-CoA + H(+) = 1,4-dihydroxy-2-naphthoyl-CoA + H2O [RHEA:26562]
